(R)-pantothenate biosynthesis in Capnocytophaga canis

Class: Cofactor biosynthesis. Proteins placed by automatic annotation (unreviewed entries).

Sub-pathway: (R)-pantoate from 3-methyl-2-oxobutanoate
Step 1 of 2: 3-methyl-2-oxobutanoate hydroxymethyltransferase (EC 2.1.2.11). Genes: panB (CCAND38_80099, A0A0B7ICC9)
  (6R)-5,10-methylene-5,6,7,8-tetrahydrofolate + 3-methyl-2-oxobutanoate + H2O = 2-dehydropantoate + (6S)-5,6,7,8-tetrahydrofolate [RHEA:11824]

Sub-pathway: beta-alanine from L-aspartate
Step 1 of 1: aspartate 1-decarboxylase (EC 4.1.1.11). Genes: panD (CCAND38_80062, A0A0B7IH75)
  L-aspartate + H(+) = beta-alanine + CO2 [RHEA:19497]

Sub-pathway: (R)-pantothenate from (R)-pantoate and beta-alanine
Step 1 of 1: pantoate--beta-alanine ligase (AMP-forming) (EC 6.3.2.1). Genes: panC (CCAND38_600015, A0A0B7ICS3)
  (R)-pantoate + beta-alanine + ATP = (R)-pantothenate + AMP + diphosphate + H(+) [RHEA:10912]
